N-acetylmuramate degradation in Prauserella muralis

Class: Amino-sugar metabolism. Proteins placed by automatic annotation (unreviewed entries).

Member: N-acetylmuramic acid 6-phosphate etherase (EC 4.2.1.126). Genes: murQ (BAY60_02005, A0A2V4B748)
  N-acetyl-D-muramate 6-phosphate + H2O = N-acetyl-D-glucosamine 6-phosphate + (R)-lactate [RHEA:26410]
